Tetrahydrofolate interconversion in Paracoccus methylarcula

Class: One-carbon metabolism. Proteins placed by automatic annotation (unreviewed entries).

Member: glycine hydroxymethyltransferase (EC 2.1.2.1); D-alanine 2-hydroxymethyltransferase (EC 2.1.2.7). Genes: glyA (A7A09_011835, A0A422QVY2), glyA (A7A09_010030, A0A422QXM3)
  (6R)-5,10-methylene-5,6,7,8-tetrahydrofolate + glycine + H2O = (6S)-5,6,7,8-tetrahydrofolate + L-serine [RHEA:15481]
  (6R)-5,10-methylene-5,6,7,8-tetrahydrofolate + D-alanine + H2O = 2-methylserine + (6S)-5,6,7,8-tetrahydrofolate [RHEA:10064]
Member: methylenetetrahydrofolate reductase (NADH) (EC 1.5.1.54); methylenetetrahydrofolate reductase [NAD(P)H] (EC 1.5.1.20). Genes: metF (A7A09_006160, A0A3R7LQC8)
  (6S)-5-methyl-5,6,7,8-tetrahydrofolate + NAD(+) = (6R)-5,10-methylene-5,6,7,8-tetrahydrofolate + NADH + H(+) [RHEA:19821]
Member: formate--tetrahydrofolate ligase (EC 6.3.4.3). Genes: fhs (A7A09_011700, A0A3R7SCS8), fhs (A7A09_000525, A0A422R2H1)
  (6S)-5,6,7,8-tetrahydrofolate + formate + ATP = (6R)-10-formyltetrahydrofolate + ADP + phosphate [RHEA:20221]
Member: methenyltetrahydrofolate cyclohydrolase (EC 3.5.4.9); methylenetetrahydrofolate dehydrogenase (NADP(+)) (EC 1.5.1.5). Genes: folD (A7A09_020330, A0A3R7LMT8), folD (A7A09_000530, A0A3R7NZ91), folD (A7A09_009890, A0A3R7Q2X0)
  (6R)-5,10-methenyltetrahydrofolate + H2O = (6R)-10-formyltetrahydrofolate + H(+) [RHEA:23700]
  (6R)-5,10-methylene-5,6,7,8-tetrahydrofolate + NADP(+) = (6R)-5,10-methenyltetrahydrofolate + NADPH [RHEA:22812]
Other members. Genes: A7A09_018960 (A0A3R7LIG0)
